# Benzoate degradation - Ferriphaselus amnicola
KEGG pathway fam00362
Organism: Ferriphaselus amnicola (Prokaryotes > Bacteria > Betaproteobacteria > Ferriphaselus)
Projected from a reference pathway through KEGG orthologs, so not all of it need apply to this organism.
Only part of this genome's gene assignments is listed here.
Class: Metabolism > Xenobiotics biodegradation and metabolism

[Reactions]
* Catechol => 2-Hydroxymuconate semialdehyde. Catechol + Oxygen <=> 2-Hydroxymuconate semialdehyde (R00816, EC 1.13.11.2). Catalysed by catechol 2,3-dioxygenase: OYT1_ch0909.
* 3-Oxoadipyl-CoA => Succinyl-CoA + Acetyl-CoA. Succinyl-CoA + Acetyl-CoA <=> CoA + 3-Oxoadipyl-CoA (R00829, EC 2.3.1.16). Catalysed by acetyl-CoA acyltransferase: OYT1_ch0525.
* 2-Carboxy-2,5-dihydro-5-oxofuran-2-acetate <=> 2-Oxo-2,3-dihydrofuran-5-acetate. 2-Carboxy-2,5-dihydro-5-oxofuran-2-acetate <=> 2-Oxo-2,3-dihydrofuran-5-acetate + CO2 (R03470, EC 4.1.1.44). Catalysed by 4-carboxymuconolactone decarboxylase: OYT1_ch1125.
* 3-Hydroxypimeloyl-CoA => 3-Oxopimeloyl-CoA. 3-Hydroxypimeloyl-CoA + NAD+ <=> 3-Oxopimeloyl-CoA + NADH + H+ (R05305, EC 1.1.1.35). Catalysed by 3-hydroxyacyl-CoA dehydrogenase: OYT1_ch0523.
* 3-Oxopimeloyl-CoA => Glutaryl-CoA. 3-Oxopimeloyl-CoA + CoA <=> Glutaryl-CoA + Acetyl-CoA (R05586, EC 2.3.1.16). Catalysed by acetyl-CoA acyltransferase: OYT1_ch0525.
* Acetoacetyl-CoA => Acetyl-CoA. 2 Acetyl-CoA <=> CoA + Acetoacetyl-CoA (R00238, EC 2.3.1.16). Catalysed by acetyl-CoA acyltransferase: OYT1_ch0525.
* 3-Sulfocatechol => 2-Hydroxymuconate. 3-Sulfocatechol + Oxygen + H2O <=> 2-Hydroxymuconate + Sulfite (R07795, EC 1.13.11.2). Catalysed by catechol 2,3-dioxygenase: OYT1_ch0909.
